N(7)-methylguanine-tRNA biosynthesis in Salinisphaera orenii subsp. orenii MK-B5

Class: tRNA modification. Proteins placed by automatic annotation (unreviewed entries).

Member: tRNA (guanine(46)-N(7))-methyltransferase (EC 2.1.1.33). Genes: trmB (SAOR_02925, A0A423PVV9)
  guanosine(46) in tRNA + S-adenosyl-L-methionine = N(7)-methylguanosine(46) in tRNA + S-adenosyl-L-homocysteine [RHEA:42708]
